L-homocysteine biosynthesis in Streptomyces paradoxus

Class: Amino-acid biosynthesis. Proteins placed by automatic annotation (unreviewed entries).

Sub-pathway: L-homocysteine from S-adenosyl-L-homocysteine
Step 1 of 1: adenosylhomocysteinase (EC 3.13.2.1). Genes: ahcY (HNR57_004125, A0A7W9WIG0)
  S-adenosyl-L-homocysteine + H2O = L-homocysteine + adenosine [RHEA:21708]
